MapMan bin: RNA processing > RNA modification > mRNA polyadenylation > Cleavage and Polyadenylation Specificity Factor (CPSF) complex > component Pfs2/FY
Species: Beta vulgaris subsp. vulgaris
Database: MapMan bin assignment (MapMan store resource 534)
Identifier: 16.2.2.2.7
Parent bin: RNA processing > RNA modification > mRNA polyadenylation > Cleavage and Polyadenylation Specificity Factor (CPSF) complex

Genes assigned to this bin (1):
- bv2_041450_suxu
